Starch and sucrose metabolism in Atopobium parvulum DSM 20469
Subsystem of AGORA2 Atopobium parvulum DSM 20469, a genome-scale metabolic model of Atopobium parvulum DSM 20469, version 2.01. It holds 12 reactions and 7 genes.

1. Amylomaltase (maltotriose) (AMALT1), EC 2.4.1.25
   Maltose + maltotriose → D-glucose + Maltotetraose  (cytosol)
   Genes: g.1956.peg.402 or g.1956.peg.622

2. beta-glucosidase (methyl-alpha-D-glucoside) (MADGBG), EC 3.2.1.21
   H2O + alpha-Methyl-D-glucoside ⇌ D-glucose + methanol  (cytosol)
   Genes: g.1956.peg.1044

3. beta-glucosidase (MBDGBG), EC 3.2.1.21
   H2O + beta-Methylglucoside ⇌ D-glucose + methanol  (cytosol)
   Genes: g.1956.peg.1044

4. Amylomaltase (maltotetraose) (AMALT2), EC 2.4.1.25
   Maltose + Maltotetraose → D-glucose + maltopentaose  (cytosol)
   Genes: g.1956.peg.622 or g.1956.peg.402

5. Amylomaltase (maltopentaose) (AMALT3), EC 2.4.1.25
   Maltose + maltopentaose → D-glucose + Maltohexaose  (cytosol)
   Genes: g.1956.peg.402 or g.1956.peg.622

6. Amylomaltase (maltohexaose) (AMALT4), EC 2.4.1.25
   Maltose + Maltohexaose → D-glucose + maltoheptaose  (cytosol)
   Genes: g.1956.peg.622 or g.1956.peg.402

7. 1,4-beta-D-Glucan glucohydrolase (BGLA), EC 3.2.1.21
   cellobiose + H2O → 2 D-glucose  (cytosol)
   Genes: g.1956.peg.1044

8. beta-fructofuranosidase (FFSD), EC 3.2.1.26
   H2O + Sucrose 6-phosphate → D-Fructose + D-Glucose 6-phosphate  (cytosol)

9. glycogen synthase (ADPGlc) (GLCS1), EC 2.4.1.21
   ADP alpha-D-glucoside(2-) → ADP + Glycogen + H+  (cytosol)
   Genes: g.1956.peg.238

10. glycogen phosphorylase (GLCP)
   Glycogen + phosphate → D-Glucose 1-phosphate  (cytosol)
   Genes: g.1956.peg.261 or g.1956.peg.932

11. maltose-6-phosphate hydrolase (MALT6PH), EC 3.2.1.122
   H2O + Maltose 6-phosphate → D-Glucose 6-phosphate + D-glucose  (cytosol)

12. trehalose-6-phosphate hydrolase (TRE6PH), EC 3.2.1.93
   H2O + alpha,alpha-Trehalose 6-phosphate → D-Glucose 6-phosphate + D-glucose  (cytosol)
   Genes: g.1956.peg.778